One subsystem of EMBL GEMs Sinomonas humi MUSC 117, a genome-scale metabolic model of Sinomonas humi MUSC 117: 11 reactions and 18 genes.
The model file names no subsystems; reactions are grouped by the subsystem or pathway that their identifiers have in BiGG, VMH, KEGG or MetaCyc, so a group may be only a fragment of its pathway.

- 2-Dehydro-3-deoxy-D-gluconate 6-phosphate => Glyceraldehyde 3-phosphate + Pyruvate in the cytosol. 2-dehydro-3-deoxy-phosphogluconate aldolase (EC 4.1.2.55), encoded by WP_043124930.1.
- Glyceraldehyde 3-phosphate + Sedoheptulose 7-phosphate <=> D-Erythrose 4-phosphate + D-Fructose 6-phosphate in the cytosol. Transaldolase (EC 2.2.1.2), encoded by WP_043119737.1.
- Sedoheptulose 1,7-bisphosphate <=> Dihydroxyacetone phosphate + D-Erythrose 4-phosphate in the cytosol. Sedoheptulose 1,7-bisphosphate D-glyceraldehyde-3-phosphate-lyase (EC 4.1.2.13), encoded by WP_081998610.1.
- D-Erythrose 4-phosphate + D-Xylulose 5-phosphate <=> D-Fructose 6-phosphate + Glyceraldehyde 3-phosphate in the cytosol. Transketolase (EC 2.2.1.1), encoded by WP_043119800.1 or WP_043124165.1 or (WP_043123176.1 and WP_081998438.1).
- Alpha-D-Ribose 5-phosphate + D-Xylulose 5-phosphate <=> Glyceraldehyde 3-phosphate + Sedoheptulose 7-phosphate in the cytosol. Transketolase (EC 2.2.1.1), encoded by WP_043119800.1 or WP_043124165.1 or (WP_043123176.1 and WP_081998438.1).
- NADP+ + Beta D glucose 6 phosphate => 6-phospho-D-glucono-1,5-lactone + H+ + NADPH in the cytosol. Beta-D-Glucose-6-phosphate NADP+ 1-oxoreductase (EC 1.1.1.49), encoded by WP_081998714.1.
- D-Glucose 6-phosphate + NADP+ <=> 6-phospho-D-glucono-1,5-lactone + H+ + NADPH in the cytosol. Glucose 6-phosphate dehydrogenase (EC 1.1.1.49), encoded by WP_043119733.1 or WP_081998714.1.
- 6-phospho-D-glucono-1,5-lactone + H2O => 6-Phospho-D-gluconate + H+ in the cytosol. 6-phosphogluconolactonase (EC 3.1.1.31), encoded by WP_043119729.1 or WP_052206978.1 or WP_081998684.1.
- 6-Phospho-D-gluconate + NADP+ => CO2 + NADPH + D-Ribulose 5-phosphate in the cytosol. Phosphogluconate dehydrogenase (EC 1.1.1.44), encoded by WP_043120770.1 or WP_043127760.1.
- D-Ribulose 5-phosphate <=> D-Xylulose 5-phosphate in the cytosol. Ribulose 5-phosphate 3-epimerase (EC 5.1.3.1), encoded by WP_043119668.1.
- Alpha-D-Ribose 5-phosphate <=> D-Ribulose 5-phosphate in the cytosol. Ribose-5-phosphate isomerase (EC 5.3.1.6), encoded by WP_043119881.1 or WP_043120863.1 or WP_043127675.1.

Subsystem: Pentose phosphate pathway